MapMan bin: Amino acid metabolism > degradation
Species: Lactuca sativa
Database: MapMan bin assignment (PLAZA 5.0)
Identifier: 4.2
Parent bin: Amino acid metabolism
Child terms with annotated genes: Amino acid metabolism > degradation > arginine (4); Amino acid metabolism > degradation > gamma-aminobutyrate (GABA) (5); Amino acid metabolism > degradation > proline (5); Amino acid metabolism > degradation > lysine (4); Amino acid metabolism > degradation > threonine (6); Amino acid metabolism > degradation > cysteine (7); Amino acid metabolism > degradation > branched-chain amino acid (27); Amino acid metabolism > degradation > aromatic amino acid (22); Amino acid metabolism > degradation > methionine (3)

Amino acid metabolism > degradation > arginine (4):
- Lsat_1_v5_gn_1_96721
- Lsat_1_v5_gn_4_2961
- Lsat_1_v5_gn_4_43080
- Lsat_1_v5_gn_6_96480

Amino acid metabolism > degradation > gamma-aminobutyrate (GABA) (5):
Lsat_1_v5_gn_2_64281, Lsat_1_v5_gn_5_135081, Lsat_1_v5_gn_5_176021, Lsat_1_v5_gn_7_110980, Lsat_1_v5_gn_8_37700

Amino acid metabolism > degradation > proline (5):
Lsat_1_v5_gn_1_10981, Lsat_1_v5_gn_2_86240, Lsat_1_v5_gn_3_94760, Lsat_1_v5_gn_4_107620, Lsat_1_v5_gn_4_175400

Amino acid metabolism > degradation > lysine (4):
Lsat_1_v5_gn_2_78121, Lsat_1_v5_gn_5_136600, Lsat_1_v5_gn_5_138341, Lsat_1_v5_gn_8_54121

Amino acid metabolism > degradation > threonine (6):
- Lsat_1_v5_gn_1_80541
- Lsat_1_v5_gn_8_99221
- Lsat_1_v5_gn_1_51101
- Lsat_1_v5_gn_2_108040
- Lsat_1_v5_gn_4_66321
- Lsat_1_v5_gn_6_29060

Amino acid metabolism > degradation > cysteine (7):
Lsat_1_v5_gn_9_6640 Lsat_1_v5_gn_0_2340 Lsat_1_v5_gn_5_126060 Lsat_1_v5_gn_7_110680 Lsat_1_v5_gn_9_82181 Lsat_1_v5_gn_4_93521 Lsat_1_v5_gn_8_160501

Amino acid metabolism > degradation > branched-chain amino acid (27):
Lsat_1_v5_gn_1_380, Lsat_1_v5_gn_1_40281, Lsat_1_v5_gn_1_77821, Lsat_1_v5_gn_1_81840, Lsat_1_v5_gn_1_9280, Lsat_1_v5_gn_2_33141, Lsat_1_v5_gn_2_48100, Lsat_1_v5_gn_2_97920, Lsat_1_v5_gn_2_97980, Lsat_1_v5_gn_3_111940, Lsat_1_v5_gn_3_129500, Lsat_1_v5_gn_3_24121, Lsat_1_v5_gn_5_110441, Lsat_1_v5_gn_5_156361, Lsat_1_v5_gn_5_159560, Lsat_1_v5_gn_5_186040, Lsat_1_v5_gn_5_45560, Lsat_1_v5_gn_5_51821, Lsat_1_v5_gn_5_72441, Lsat_1_v5_gn_5_84981, Lsat_1_v5_gn_6_10901, Lsat_1_v5_gn_6_69280, Lsat_1_v5_gn_6_93941, Lsat_1_v5_gn_7_10920, Lsat_1_v5_gn_7_65980,
Lsat_1_v5_gn_7_83520, Lsat_1_v5_gn_7_86820

Amino acid metabolism > degradation > aromatic amino acid (22):
Lsat_1_v5_gn_8_133941, Lsat_1_v5_gn_4_140200, Lsat_1_v5_gn_9_98620, Lsat_1_v5_gn_5_127621, Lsat_1_v5_gn_3_38780, Lsat_1_v5_gn_4_104321, Lsat_1_v5_gn_2_66341, Lsat_1_v5_gn_4_140101, Lsat_1_v5_gn_8_133901, Lsat_1_v5_gn_7_30341, Lsat_1_v5_gn_9_97761, Lsat_1_v5_gn_5_181020, Lsat_1_v5_gn_9_98681, Lsat_1_v5_gn_8_64401, Lsat_1_v5_gn_8_134061, Lsat_1_v5_gn_8_134021, Lsat_1_v5_gn_9_81781, Lsat_1_v5_gn_9_81801, Lsat_1_v5_gn_8_137421, Lsat_1_v5_gn_7_69741, Lsat_1_v5_gn_8_134041, Lsat_1_v5_gn_8_133781

Amino acid metabolism > degradation > methionine (3):
- Lsat_1_v5_gn_3_14320
- Lsat_1_v5_gn_3_14340
- Lsat_1_v5_gn_3_14400
